# Glycerophospholipid metabolism - Thalassoporum mexicanum
KEGG pathway pseu00564
Organism: Thalassoporum mexicanum (Prokaryotes > Bacteria > Cyanobacteriota > Thalassoporum)
Projected from a reference pathway through KEGG orthologs, so not all of it need apply to this organism.
Class: Metabolism > Lipid metabolism

Reactions:
Phosphatidate => CDP-diacylglycerol. CTP + Phosphatidate <=> Diphosphate + CDP-diacylglycerol (R01799, EC 2.7.7.41). Catalysed by phosphatidate cytidylyltransferase: Pse7367_0745.
1,2-Diacyl-sn-glycerol => Phosphatidate. ATP + 1,2-Diacyl-sn-glycerol <=> ADP + Phosphatidate (R02240, EC 2.7.1.107). Catalysed by diacylglycerol kinase (ATP): Pse7367_0991.
sn-Glycero-3-phosphocholine => sn-Glycerol 3-phosphate + Choline. sn-Glycero-3-phosphocholine + H2O <=> Choline + sn-Glycerol 3-phosphate (R01030, EC 3.1.4.46). Catalysed by glycerophosphoryl diester phosphodiesterase: Pse7367_1436.
sn-Glycerol 3-phosphate <=> Glycerone phosphate. sn-Glycerol 3-phosphate + NAD+ <=> Glycerone phosphate + NADH + H+ (R00842, EC 1.1.1.94). Catalysed by glycerol-3-phosphate dehydrogenase (NAD(P)+): Pse7367_0840.
1-Acyl-sn-glycerol 3-phosphate => Phosphatidate. Phosphatidate + CoA <=> 1-Acyl-sn-glycerol 3-phosphate + Acyl-CoA (R02241, EC 2.3.1.51). Catalysed by 1-acyl-sn-glycerol-3-phosphate acyltransferase: Pse7367_2953.
sn-Glycerol 3-phosphate <=> Glycerone phosphate. sn-Glycerol 3-phosphate + NADP+ <=> Glycerone phosphate + NADPH + H+ (R00844, EC 1.1.1.94). Catalysed by glycerol-3-phosphate dehydrogenase (NAD(P)+): Pse7367_0840.
sn-Glycerol 3-phosphate <=> Glycerone phosphate. sn-Glycerol 3-phosphate + FAD <=> Glycerone phosphate + FADH2 (R00848, EC 1.1.5.3). Catalysed by glycerol-3-phosphate dehydrogenase: Pse7367_0838.
sn-Glycerol 3-phosphate => 1-Acyl-sn-glycerol 3-phosphate. Acyl phosphate + sn-Glycerol 3-phosphate <=> 1-Acyl-sn-glycerol 3-phosphate + Orthophosphate (R12241, EC 2.3.1.275). Catalysed by acyl phosphate:glycerol-3-phosphate acyltransferase: Pse7367_1847.
sn-Glycero-3-phosphoethanolamine => Ethanolamine + sn-Glycerol 3-phosphate. sn-Glycero-3-phosphoethanolamine + H2O <=> Ethanolamine + sn-Glycerol 3-phosphate (R01470, EC 3.1.4.46). Catalysed by glycerophosphoryl diester phosphodiesterase: Pse7367_1436.
CDP-diacylglycerol => Phosphatidylglycerophosphate. CDP-diacylglycerol + sn-Glycerol 3-phosphate <=> CMP + Phosphatidylglycerophosphate (R01801, EC 2.7.8.5). Catalysed by CDP-diacylglycerol---glycerol-3-phosphate 3-phosphatidyltransferase: Pse7367_2141.

Compounds on the reference map, across all species:
Acyl-CoA; L-Serine; Acetaldehyde; sn-Glycerol 3-phosphate; Glycerone phosphate; Choline; Phosphatidylcholine; Ethanolamine; CDP-diacylglycerol; CDP-choline; Phosphatidylglycerol; Ethanolamine phosphate; Phosphatidylethanolamine; Phosphatidate; CDP-glycerol; CDP-ethanolamine; Choline phosphate; sn-Glycerol 1-phosphate; 1,2-Diacyl-sn-glycerol; sn-Glycero-3-phosphocholine; 1-Acyl-sn-glycerol 3-phosphate; 1-Phosphatidyl-D-myo-inositol; N-Methylethanolamine phosphate; sn-Glycero-3-phosphoethanolamine; Phosphatidyl-N-methylethanolamine; Acetylcholine; Phosphatidylserine; Acylglycerone phosphate; 1-Acylglycerophosphoinositol; L-Serine-phosphoethanolamine; Phosphatidylglycerophosphate; 2-Acyl-sn-glycerol 3-phosphate; 1-Acyl-sn-glycero-3-phosphocholine; 2-Acyl-sn-glycero-3-phosphocholine; Phosphatidyl-N-dimethylethanolamine; 1-Acyl-sn-glycero-3-phosphoethanolamine; 3-(O-Geranylgeranyl)-sn-glycerol 1-phosphate; 2,3-Bis-(O-geranylgeranyl)-sn-glycerol 1-phosphate; 2-Acyl-sn-glycero-3-phosphoethanolamine; 2-Acyl-sn-glycero-3-phosphoserine; Aminoacyl-phosphatidylglycerol; Cardiolipin; Triethanolamine; Diethanolamine; Phosphodimethylethanolamine; CDP-2,3-bis-(O-geranylgeranyl)-sn-glycerol; 1-Acyl-sn-glycero-3-phosphoserine; 1-Acyl-sn-glycero-3-phosphoglycerol; Monolysocardiolipin; Diacylglycerylhomoserine; Diacylglyceryl-N,N,N-trimethylhomoserine; 2,3-Bis-(O-geranylgeranyl)-sn-glycero-1-phospho-L-serine; 2,3-Bis-(O-phytanyl)-sn-glycerol 1-phosphate; Heptaprenylglyceryl phosphate; Heptaprenylglycerol; Diacetylheptaprenylglycerol

Related pathways:
Glycolysis / Gluconeogenesis; Glycine, serine and threonine metabolism; Glycerolipid metabolism; Inositol phosphate metabolism; Pyruvate metabolism
